Coenzyme metabolism > iron-sulfur cluster assembly machinery > mitochondrial ISC system > assembly phase > frataxin
Setaria viridis, MapMan bin assignment (PLAZA 5.0)

Identifier: 7.11.2.1.3
Parent bin: Coenzyme metabolism > iron-sulfur cluster assembly machinery > mitochondrial ISC system > assembly phase

Genes assigned to this bin (1):
- LOC117854853 (frataxin, mitochondrial)
